Organism: Brassica rapa
Source: MapMan bin assignment (PLAZA 5.0)

Proteome (250):
BraA06t26651Z, BraA03t12292Z, BraA02t07964Z, BraA08t32267Z, BraA06t27425Z, BraA09t40108Z, BraA08t33794Z, BraA05t21527Z, BraA02t06485Z, BraA01t03415Z, BraA05t19408Z, BraA05t23154Z, BraA05t22723Z, BraA09t42116Z, BraA09t37646Z, BraA07t29550Z, BraA04t15938Z, BraA03t09476Z, BraA03t14106Z, BraA05t22961Z, BraA03t11674Z, BraA01t04297Z, BraA07t30775Z, BraA02t06669Z, BraA05t23050Z,
BraA01t04477Z, BraA04t18513Z, BraA01t04292Z, BraA02t08852Z, BraA02t05660Z, BraA07t30879Z, BraA08t34158Z, BraA09t37796Z, BraA02t08614Z, BraA01t04420Z, BraA03t12784Z, BraA09t40566Z, BraA02t07317Z, BraA02t06662Z, BraA09t37582Z, BraA09t37505Z, BraA04t17551Z, BraA08t34582Z, BraA01t01778Z, BraA02t05931Z, BraA10t42557Z, BraA10t43866Z, BraA02t08794Z, BraA05t19801Z, BraA08t34699Z,
BraA03t11247Z, BraA02t06727Z, BraA04t16318Z, BraA07t28968Z, BraA06t27503Z, BraA03t11569Z, BraA06t24212Z, BraA01t01021Z, BraA08t34010Z, BraA03t11293Z, BraA03t11316Z, BraA03t11172Z, BraA09t36897Z, BraA03t15154Z, BraA02t08190Z, BraA05t22733Z, BraA09t36021Z, BraA03t12761Z, BraA06t23408Z, BraA02t07686Z, BraA04t17010Z, BraA03t13040Z, BraA05t19029Z, BraA09t40683Z, BraA03t14068Z,
BraA01t00954Z, BraA03t12342Z, BraA09t36181Z, BraA09t42230Z, BraA07t31026Z, BraA09t40328Z, BraA03t11861Z, BraA01t02413Z, BraA09t40880Z, BraA05t20065Z, BraA03t14130Z, BraA06t24955Z, BraA10t43920Z, BraA04t18456Z, BraA09t36945Z, BraA02t08855Z, BraA06t25742Z, BraA03t15474Z, BraA07t30739Z, BraA05t22165Z, BraA07t31191Z, BraA03t14954Z, BraA02t05964Z, BraA07t31539Z, BraA07t29730Z,
BraA09t38227Z, BraA09t40981Z, BraA04t18464Z, BraA10t43496Z, BraA06t24585Z, BraA09t35825Z, BraA09t36288Z, BraA08t34969Z, BraA02t08596Z, BraA06t26807Z, BraA06t26656Z, BraA09t41361Z, BraA05t20811Z, BraA07t29147Z, BraA05t22755Z, BraA03t13872Z, BraA04t16933Z, BraA04t18319Z, BraA04t17668Z, BraA07t30143Z, BraA09t37930Z, BraA03t12594Z, BraA07t30327Z, BraA07t28061Z, BraA09t39774Z,
BraA09t36184Z, BraA05t22107Z, BraA07t28699Z, BraA09t39884Z, BraA05t21282Z, BraA09t41878Z, BraA09t40275Z, BraA09t35769Z, BraA06t23747Z, BraA06t27423Z, BraA09t40617Z, BraA08t34392Z, BraA01t02785Z, BraA06t27457Z, BraA10t42421Z, BraA03t12766Z, BraA03t12535Z, BraA01t03289Z, BraA08t34758Z, BraA09t38430Z, BraA02t04726Z, BraA06t26278Z, BraA09t41302Z, BraA09t39359Z, BraA01t00247Z,
BraA09t40030Z, BraA01t04313Z, BraA10t42425Z, BraA03t13527Z, BraA07t27943Z, BraA01t01560Z, BraA07t30586Z, BraA03t13927Z, BraA08t34432Z, BraA05t19657Z, BraA05t22294Z, BraA04t16176Z, BraA09t39641Z, BraA06t26838Z, BraA02t07657Z, BraA09t41886Z, BraA08t35591Z, BraA08t33294Z, BraA09t36320Z, BraA06t27328Z, BraA03t14778Z, BraA09t36004Z, BraA08t33926Z, BraA08t33151Z, BraA08t34037Z,
BraA05t19922Z, BraA07t28481Z, BraA06t23848Z, BraA04t18736Z, BraA04t15768Z, BraA04t16138Z, BraA03t13121Z, BraA05t19364Z, BraA03t13553Z, BraA02t07824Z, BraA04t18145Z, BraA02t06970Z, BraA09t40134Z, BraA04t18353Z, BraA07t27902Z, BraA10t43555Z, BraA07t30416Z, BraA03t14631Z, BraA08t35123Z, BraA07t28526Z, BraA04t17677Z, BraA10t42355Z, BraA07t31554Z, BraA04t18780Z, BraA03t13238Z,
BraA03t12596Z, BraA03t13465Z, BraA09t37834Z, BraA03t15160Z, BraA08t35671Z, BraA07t31839Z, BraA01t04483Z, BraA08t35353Z, BraA10t45324Z, BraA03t13552Z, BraA10t45340Z, BraA03t13412Z, BraA03t10386Z, BraA09t42193Z, BraA07t31266Z, BraA05t21930Z, BraA01t02351Z, BraA01t02170Z, BraA09t42197Z, BraA09t36097Z, BraA03t14191Z, BraA01t03166Z, BraA03t11446Z, BraA09t41303Z, BraA07t30115Z,
BraA08t35358Z, BraA01t02764Z, BraA09t42114Z, BraA07t29843Z, BraA07t30781Z, BraA04t15971Z, BraA04t16179Z, BraA05t22855Z, BraA02t06953Z, BraA09t38869Z, BraA02t08752Z, BraA03t14233Z, BraA09t36896Z, BraA02t07734Z, BraA03t11816Z, BraA06t26967Z, BraA07t29543Z, BraA07t29862Z, BraA03t11471Z, BraA01t03654Z, BraA05t19919Z, BraA03t11634Z, BraA03t12662Z, BraA04t16465Z, BraA01t02795Z

Processome (70):
BraA01t00637Z, BraA01t01740Z, BraA01t02237Z, BraA01t02404Z, BraA01t03270Z, BraA01t03380Z, BraA01t04358Z, BraA01t04401Z, BraA02t04819Z, BraA02t04878Z, BraA02t06009Z, BraA02t06222Z, BraA02t06460Z, BraA03t09943Z, BraA03t10001Z, BraA03t11279Z, BraA03t11339Z, BraA03t11704Z, BraA03t12684Z, BraA03t13433Z, BraA03t13957Z, BraA04t16145Z, BraA04t17255Z, BraA04t17489Z, BraA04t17642Z,
BraA04t18383Z, BraA04t18540Z, BraA05t19165Z, BraA05t19492Z, BraA05t19767Z, BraA05t19857Z, BraA05t21100Z, BraA05t21453Z, BraA05t21488Z, BraA05t22841Z, BraA06t23360Z, BraA06t23909Z, BraA06t24934Z, BraA06t25786Z, BraA06t27783Z, BraA07t28045Z, BraA07t28669Z, BraA07t29025Z, BraA07t30935Z, BraA07t31420Z, BraA07t31936Z, BraA08t34469Z, BraA08t34627Z, BraA08t35427Z, BraA08t35576Z,
BraA09t35783Z, BraA09t36398Z, BraA09t37053Z, BraA09t37158Z, BraA09t39216Z, BraA09t39409Z, BraA09t39956Z, BraA09t40303Z, BraA09t40314Z, BraA09t41018Z, BraA09t41211Z, BraA10t42428Z, BraA10t42587Z, BraA10t43107Z, BraA10t43407Z, BraA10t45027Z, BraA10t45028Z, BraA10t45041Z, BraA10t45196Z, BraSC36t46032Z

MapMan bin: Protein biosynthesis > ribosome biogenesis > large ribosomal subunit (LSU)
Identifier: 17.1.2
Parent bin: Protein biosynthesis > ribosome biogenesis
Child terms with annotated genes: Protein biosynthesis > ribosome biogenesis > large ribosomal subunit (LSU) > LSU proteome (250); Protein biosynthesis > ribosome biogenesis > large ribosomal subunit (LSU) > LSU processome (70)
